# Nucleocytoplasmic transport - Mycetomoellerius zeteki
KEGG pathway mzt03013
Organism: Mycetomoellerius zeteki (Eukaryotes > Animals > Insects > Hymenoptera)
The steps and any description are KEGG's general ones. This genome's genes are matched to them by orthology.
Only part of this genome's gene assignments is listed here.
Class: Genetic Information Processing > Translation

Genes
  Ef-1a-f1 (108724653): elongation factor 1-alpha [K03231]
  EF1a-F2 (108731454): elongation factor 1-alpha [K03231]
  Nmd3 (108730444): 60S ribosomal export protein NMD3 [K07562]
  Ran (108727198): (RefSeq) GTP-binding nuclear protein Ran [K07936]
  Mgtor (108723655): nucleoprotein TPR [K09291]
  108721693: small ubiquitin-related modifier [K12160]
  Sumo (108727255): small ubiquitin-related modifier [K12160]
  108730361: E3 SUMO-protein ligase RanBP2 [K12172; EC 2.3.2.-]
  Hel25E (108725411): ATP-dependent RNA helicase UAP56/SUB2 [K12812; EC 5.6.2.7]
  Acn (108731693): apoptotic chromatin condensation inducer in the nucleus [K12875]
  108722010: RNA-binding protein 8A [K12876]
  tsu (108728535): RNA-binding protein 8A [K12876]
  mago (108720725): protein mago nashi [K12877]
  Hpr1 (108724621): THO complex subunit 1 [K12878]
  tho2 (108721114): THO complex subunit 2 [K12879]
  tex (108720440): THO complex subunit 3 [K12880]
  Ref1 (108722277): THO complex subunit 4 [K12881]
  Cbp80 (108729481): nuclear cap-binding protein subunit 1 [K12882]
  Cbp20 (108721506): nuclear cap-binding protein subunit 2 [K12883]
  108727627: ATP-dependent RNA helicase [K13025; EC 5.6.2.7]
  Pnn (108724209): pinin [K13114]
  Snup (108722956): snurportin-1 [K13151]
  Srrm1 (108720324): serine/arginine repetitive matrix protein 1 [K13171]
  108723864: serine/arginine repetitive matrix protein 1 [K13171]
  thoc5 (108726753): THO complex subunit 5 [K13174]
  thoc6 (108726708): THO complex subunit 6 [K13175]
  thoc7 (108722360): THO complex subunit 7 [K13176]
  Sec13 (108723934): protein transport protein SEC13 [K14004]
  108722085: nuclear RNA export factor 2 [K14284]
  Nxt1 (108728830): NTF2-related export protein 1/2 [K14285]
  Ranbp21 (108723622): (RefSeq) exportin-5 [K14289]
  emb (108721969): (RefSeq) exportin-1 isoform X1 [K14290]
  Phax (108727129): phosphorylated adapter RNA export protein [K14291]
  Fs(2)Ket (108724815): (RefSeq) importin subunit beta-1 isoform X1 [K14293]
  Pym (108730405): partner of Y14 and mago [K14294]
  Nup50 (108721206): nuclear pore complex protein Nup50 [K14295]
  108731236: nuclear pore complex protein Nup153 [K14296]
  Nup98-96 (108730306): (RefSeq) nuclear pore complex protein Nup98-Nup96 [K14297]
  Rae1 (108721422): (RefSeq) mRNA export factor [K14298]
  Nup44A (108721214): nucleoporin SEH1 [K14299]
  Nup133 (108730335): (RefSeq) LOW QUALITY PROTEIN: nuclear pore complex protein Nup133 [K14300]
  Nup107 (108725647): (RefSeq) nuclear pore complex protein Nup107 [K14301]
  Nup37 (108723623): (RefSeq) nucleoporin Nup37 [K14302]
  Nup160 (108723545): (RefSeq) nuclear pore complex protein Nup160 homolog [K14303]
  Nup75 (108731444): (RefSeq) nuclear pore complex protein Nup85 [K14304]
  Nup62 (108727945): nuclear pore complex protein Nup62 [K14306]
  Nup58 (108723430): nucleoporin p58/p45 [K14307]
  Nup54 (108720871): nuclear pore complex protein Nup54 [K14308]
  108723533: nuclear pore complex protein Nup93 [K14309]
  Nup205 (108723031): (RefSeq) nuclear pore complex protein Nup205 [K14310]
  Nup188 (108723011): nuclear pore complex protein Nup188 [K14311]
  Nup154 (108725638): nuclear pore complex protein Nup155 [K14312]
  108726548: nuclear pore complex protein Nup53 [K14313]
  Gp210 (108726910): nuclear pore complex protein Nup210 [K14314]
  Ndc1 (108721645): nucleoporin NDC1 [K14315]
  Nup214 (108726892): nuclear pore complex protein Nup214 [K14317]
  mbo (108720563): nuclear pore complex protein Nup88 [K14318]
  RanGAP (108730969): Ran GTPase-activating protein 1 [K14319]
  108723108: aladin [K14320]
  btz (108722784): protein CASC3 [K14323]
  Bin1 (108731008): (RefSeq) histone deacetylase complex subunit SAP18 [K14324]
  108723305: RNA-binding protein with serine-rich domain 1 [K14325]
  Upf1 (108723028): regulator of nonsense transcripts 1 [K14326; EC 5.6.2.5, 5.6.2.3]
  Upf2 (108722416): regulator of nonsense transcripts 2 [K14327]
  Upf3 (108732130): regulator of nonsense transcripts 3 [K14328]
  Kap-alpha1 (108730795): (RefSeq) importin subunit alpha-7 isoform X1 [K15042]
  Pen (108720436): (RefSeq) importin subunit alpha [K15043]
  Tnpo-SR (108729822): transportin-3 [K15436]
  Cse1 (108727080): (RefSeq) exportin-2 [K18423]
  Ranbp16 (108730915): exportin-7 [K18460]
  Dbp80 (108730311): ATP-dependent RNA helicase DDX19/DBP5 [K18655; EC 5.6.2.7]
  Gle1 (108722458): nucleoporin GLE1 [K18723]
  Tnpo (108730423): transportin-1 [K18752]
  108730398: importin-4 [K20221]
  Karybeta3 (108731477): importin-5 [K20222]
  msk (108726281): importin-7 [K20223]
  Ipo9 (108723498): importin-9 [K20224]
  Kr-h2 (108727501): (RefSeq) Krueppel homolog 2 [K20724]
  Kap-alpha3 (108731814): importin subunit alpha-4/3 [K23583]
  Elys (108721551): protein ELYS [K25129]
  Impbeta11 (108724823): importin-11 [K25201]
  108728207: exportin-4 [K25203]
  ebo (108720915): exportin-6 [K25204]
